Organism: Poecilia reticulata. Proteins placed by automatic annotation (unreviewed entries).

Member: alkylglycerone-phosphate synthase (EC 2.5.1.26). Genes: ENSPREG00000005459.1 (A0A3P9NEN1)
  a long chain fatty alcohol + a 1-acylglycerone 3-phosphate = a 1-O-alkylglycerone 3-phosphate + a long-chain fatty acid + H(+) [RHEA:36171]
Member: alkylglycerone-phosphate synthase (EC 2.5.1.26). Genes: ENSPREG00000005459.1 (A0A3P9NEN2)
  a long chain fatty alcohol + a 1-acylglycerone 3-phosphate = a 1-O-alkylglycerone 3-phosphate + a long-chain fatty acid + H(+) [RHEA:36171]
  1-hexadecanoylglycerone 3-phosphate + a long-chain fatty acid = a 1-acylglycerone 3-phosphate + hexadecanoate [RHEA:40727]
  1-hexadecanoylglycerone 3-phosphate + hexadecan-1-ol = 1-O-hexadecylglycerone 3-phosphate + hexadecanoate + H(+) [RHEA:40659]

Pathway: ether lipid biosynthesis (glycerolipid metabolism) in Poecilia reticulata.
